L-lysine biosynthesis via DAP pathway in Thermoproteus tenax Kra 1

Class: Amino-acid biosynthesis. Proteins placed by automatic annotation (unreviewed entries).

Sub-pathway: LL-2,6-diaminopimelate from (S)-tetrahydrodipicolinate (succinylase route)
Step 3 of 3: succinyl-diaminopimelate desuccinylase (EC 3.5.1.18). Genes: dapE (TTX_0843, G4RPK3)
  N-succinyl-(2S,6S)-2,6-diaminopimelate + H2O = (2S,6S)-2,6-diaminopimelate + succinate [RHEA:22608]
